5-phospho-alpha-D-ribose 1-diphosphate biosynthesis in Tractidigestivibacter scatoligenes

Class: Metabolic intermediate biosynthesis. Proteins placed by automatic annotation (unreviewed entries).

Member: phosphopentomutase (EC 5.4.2.7). Genes: deoB (AUL39_01225, A0A117J4L3)
  alpha-D-ribose 1-phosphate = D-ribose 5-phosphate [RHEA:18793]
  2-deoxy-alpha-D-ribose 1-phosphate = 2-deoxy-D-ribose 5-phosphate [RHEA:27658]
